One subsystem of EMBL GEMs Methylophilus rhizosphaerae CBMB127, a genome-scale metabolic model of Methylophilus rhizosphaerae CBMB127: 4 reactions and 5 genes.
The model file names no subsystems; reactions are grouped by the subsystem or pathway that their identifiers have in BiGG, VMH, KEGG or MetaCyc, so a group may be only a fragment of its pathway.

- Acetate + ATP <=> Acetyl phosphate + ADP in the cytosol. Acetate kinase (EC 2.7.2.15), encoded by WP_091471377.1.
- Acetate + ATP + CoA => Acetyl-CoA + AMP + Diphosphate in the cytosol. Acetyl-CoA synthetase (EC 6.2.1.1), encoded by WP_091469085.1.
- FAD + L-Malate => FADH2 + Oxaloacetate in the cytosol. (S)-Malate:(acceptor) oxidoreductase (EC 1.1.5.4), encoded by WP_091470264.1.
- H+ + Oxaloacetate => CO2 + Pyruvate in the cytosol. Oxaloacetate decarboxylase (EC 4.1.1.3), encoded by WP_091470663.1 or WP_091471234.1.

Genes: WP_091471377.1, WP_091469085.1, WP_091470264.1, WP_091470663.1, WP_091471234.1

Subsystem: Pyruvate metabolism